Protein pupylation in Kribbella rubisoli

Class: Protein modification. Proteins placed by automatic annotation (unreviewed entries).

Other members. Genes: pafA (EV645_0459, A0A4Q7XF73)
